# Cell division > DNA replication > organelle machinery > single-stranded DNA (ssDNA) maintenance

Organism: Solanum tuberosum
Source: MapMan bin assignment (Mercator4 v7, UniTato)

Cell division > DNA replication > organelle machinery > single-stranded DNA (ssDNA) maintenance > ssDNA-binding protein *(SSB) (2):
Soltu.DM.01G039810, Soltu.DM.12G012880

12 > 1 > 6 > 5 > 2 (3):
- Soltu.DM.04G034330
- Soltu.DM.09G006290
- Soltu.DM.09G020540

Identifier: 12.1.6.5
Parent bin: Cell division > DNA replication > organelle machinery
Child terms with annotated genes: Cell division > DNA replication > organelle machinery > single-stranded DNA (ssDNA) maintenance > ssDNA-binding protein *(SSB) (2); 12 > 1 > 6 > 5 > 2 (3)
